# Ascorbate and aldarate metabolism - Sinomonas puerhi
KEGG pathway spue00053
Organism: Sinomonas puerhi (Prokaryotes > Bacteria > Actinomycetota > Sinomonas)
Projected from a reference pathway through KEGG orthologs, so not all of it need apply to this organism.
Class: Metabolism > Carbohydrate metabolism

Reactions:
- UDP-glucose => UDP-glucuronate. UDP-glucose + H2O + 2 NAD+ <=> UDP-glucuronate + 2 NADH + 2 H+ (R00286, EC 1.1.1.22). Catalysed by UDPglucose 6-dehydrogenase: AB5L97_05820.
- beta-D-Glucuronoside => D-Glucuronate. H2O + beta-D-Glucuronoside <=> D-Glucuronate + Alcohol (R01478, EC 3.2.1.31). Catalysed by beta-glucuronidase: uidA (AB5L97_01980).
- D-Glucuronolactone <=> D-Glucarate. D-Glucuronolactone + NAD+ + 2 H2O <=> D-Glucarate + NADH + H+ (R02957, EC 1.2.1.3). Catalysed by aldehyde dehydrogenase (NAD+): AB5L97_18405.
- D-Glucarate <=> 5-Dehydro-4-deoxy-D-glucarate. D-Glucarate <=> 5-Dehydro-4-deoxy-D-glucarate + H2O (R02752, EC 4.2.1.40). Catalysed by glucarate dehydratase: AB5L97_13295.
- 5-Dehydro-4-deoxy-D-glucarate <=> 2,5-Dioxopentanoate. 5-Dehydro-4-deoxy-D-glucarate <=> 2,5-Dioxopentanoate + H2O + CO2 (R02279, EC 4.2.1.41). Catalysed by 5-dehydro-4-deoxyglucarate dehydratase: kdgD (AB5L97_13285).
- 2,5-Dioxopentanoate <=> 2-Oxoglutarate. 2,5-Dioxopentanoate + NADP+ + H2O <=> 2-Oxoglutarate + NADPH + H+ (R00264, EC 1.2.1.26, 1.2.1.3). Catalysed by aldehyde dehydrogenase (NAD+): AB5L97_18405; 2,5-dioxopentanoate dehydrogenase: AB5L97_13290.
- 5-Dehydro-4-deoxy-D-glucarate <=> 2-Hydroxy-3-oxopropanoate + Pyruvate. 5-Dehydro-4-deoxy-D-glucarate <=> Pyruvate + 2-Hydroxy-3-oxopropanoate (R02754, EC 4.1.2.20). Catalysed by 2-dehydro-3-deoxyglucarate aldolase: AB5L97_00305.
- 2-Hydroxy-3-oxopropanoate + Pyruvate <=> 2-Dehydro-3-deoxy-D-glucarate (R03277, EC 4.1.2.20). Catalysed by 2-dehydro-3-deoxyglucarate aldolase: AB5L97_00305.
- D-Glucarate <=> 2-Dehydro-3-deoxy-D-glucarate. D-Glucarate <=> 2-Dehydro-3-deoxy-D-glucarate + H2O (R08056, EC 4.2.1.40). Catalysed by glucarate dehydratase: AB5L97_13295.
- D-Galactarate <=> 5-Dehydro-4-deoxy-D-glucarate. D-Galactarate <=> 5-Dehydro-4-deoxy-D-glucarate + H2O (R05608, EC 4.2.1.42). Catalysed by L-talarate/galactarate dehydratase: AB5L97_19230.
